# Protein homeostasis > protein quality control > smallHsp holdase chaperone activities > class-C-I protein

Organism: Carpinus fangiana
Source: MapMan bin assignment (PLAZA 5.0)

Genes assigned to this bin (15):
Cfa011599, Cfa011596, Cfa011604, Cfa001393, Cfa011602, Cfa011619, Cfa011600, Cfa003204, Cfa003205, Cfa011594, Cfa011620, Cfa001386, Cfa001387, Cfa011597, Cfa011609

Identifier: 19.1.8.1
Parent bin: Protein homeostasis > protein quality control > smallHsp holdase chaperone activities
